Pathway: amlodipine pharmacodynamics pathway
Species: Canis lupus familiaris
Database: Rat Genome Database Pathway Ontology annotations
Description: The pathway of amlodipine-target interaction and of the biochemical or  physiological responses to drug. Amlodipine, a calcium channel blocker is used to lower blood pressure. Genetic variations can cause differences in the response of the organism to the drug.
Identifier: PW:0001661
Parent terms: is a amlodipine drug pathway
Evidence codes: ISO sequence orthology

Genes annotated directly: ISO from SMPDB (59):
- CHRM2 (cholinergic receptor muscarinic 2)
- TNNT2 (troponin T2, cardiac type)
- KCNJ11 (potassium inwardly rectifying channel subfamily J member 11)
- CACNA1G (calcium voltage-gated channel subunit alpha1 G)
- KCNH2 (potassium voltage-gated channel subfamily H member 2)
- DLG1 (discs large MAGUK scaffold protein 1)
- CACNA1C (calcium voltage-gated channel subunit alpha1 C)
- KCNIP2 (potassium voltage-gated channel interacting protein 2)
- PRKAR1A (protein kinase cAMP-dependent type I regulatory subunit alpha)
- KCNA5 (potassium voltage-gated channel subfamily A member 5)
- CACNA2D2 (calcium voltage-gated channel auxiliary subunit alpha2delta 2)
- ATP1B1 (ATPase Na+/K+ transporting subunit beta 1)
- KCNJ5 (potassium inwardly rectifying channel subfamily J member 5)
- FXYD2 (FXYD domain containing ion transport regulator 2)
- PLCB1 (phospholipase C beta 1)
- ATP1B4 (ATPase Na+/K+ transporting family member beta 4)
- TPM1 (tropomyosin 1)
- SLC8A1 (solute carrier family 8 member A1)
- SNTB2 (syntrophin beta 2)
- AGTR1 (angiotensin II receptor type 1)
- TNNT3 (troponin T3, fast skeletal type)
- SNTB1 (syntrophin beta 1)
- TNNI1 (troponin I1, slow skeletal type)
- ADRB1 (adrenoceptor beta 1)
- KCNE2 (potassium voltage-gated channel subfamily E regulatory subunit 2)
- TNNC1 (troponin C1, slow skeletal and cardiac type)
- TNNT1 (troponin T1, slow skeletal type)
- ATP1A3 (ATPase Na+/K+ transporting subunit alpha 3)
- TNNC2 (troponin C2, fast skeletal type)
- KCNK1 (potassium two pore domain channel subfamily K member 1)
- KCNJ3 (potassium inwardly rectifying channel subfamily J member 3)
- KCNJ4 (potassium inwardly rectifying channel subfamily J member 4)
- ATP1B3 (ATPase Na+/K+ transporting subunit beta 3)
- ABCC9 (ATP binding cassette subfamily C member 9)
- SNTA1 (syntrophin alpha 1)
- SCN5A (sodium voltage-gated channel alpha subunit 5)
- ATP1A4 (ATPase Na+/K+ transporting subunit alpha 4)
- ATP1B2 (ATPase Na+/K+ transporting subunit beta 2)
- TNNI2 (troponin I2, fast skeletal type)
- ATP1A1 (ATPase Na+/K+ transporting subunit alpha 1)
- ITPR1 (inositol 1,4,5-trisphosphate receptor type 1)
- RYR2 (ryanodine receptor 2)
- ATP2A2 (ATPase sarcoplasmic/endoplasmic reticulum Ca2+ transporting 2)
- KCNJ8 (potassium inwardly rectifying channel subfamily J member 8)
- PLN (phospholamban)
- CACNB1 (calcium voltage-gated channel auxiliary subunit beta 1)
- CACNA1H (calcium voltage-gated channel subunit alpha1 H)
- HCN4 (hyperpolarization activated cyclic nucleotide gated potassium channel 4)
- KCNQ1 (potassium voltage-gated channel subfamily Q member 1)
- KCNJ2 (potassium inwardly rectifying channel subfamily J member 2)
- TNNI3 (troponin I3, cardiac type)
- ALG10 (ALG10 alpha-1,2-glucosyltransferase)
- MYLK (myosin light chain kinase)
- TPM2 (tropomyosin 2)
- PRKACA (protein kinase cAMP-activated catalytic subunit alpha)
- CALM1 (calmodulin 1)
- KCNE1 (potassium voltage-gated channel subfamily E regulatory subunit 1)
- KCND3 (potassium voltage-gated channel subfamily D member 3)
- ABCC8 (ATP binding cassette subfamily C member 8)
